3-deoxy-D-manno-octulosonate biosynthesis in Sphingomonas ginkgonis

Class: Carbohydrate biosynthesis. Proteins placed by automatic annotation (unreviewed entries).

Sub-pathway: 3-deoxy-D-manno-octulosonate from D-ribulose 5-phosphate
Step 2 of 3: 3-deoxy-8-phosphooctulonate synthase (EC 2.5.1.55). Genes: kdsA (HMF7854_05720, A0A429V8X0)
  D-arabinose 5-phosphate + phosphoenolpyruvate + H2O = 3-deoxy-alpha-D-manno-2-octulosonate-8-phosphate + phosphate [RHEA:14053]
